Organism: Zea mays Ki11
Source: MaizeGDB_E2P2_Ki11 E2P2 pathway table (computationally predicted pathway/genome database)

Reaction steps:
1. 4 H2O + GTP => 3 H+ + 2 phosphate + 2,5-diamino-6-(5-phospho-D-ribosylamino)pyrimidin-4(3H)-one + formate (EC 3.5.4.25)
   enzyme: GTP cyclohydrolase II, encoded by Zm00030ab033650, Zm00030ab183310, Zm00030ab246300, Zm00030ab353930
2. H+ + H2O + 2,5-diamino-6-(5-phospho-D-ribosylamino)pyrimidin-4(3H)-one => 5-amino-6-(5-phospho-D-ribosylamino)uracil + ammonium (EC 3.5.4.26)
   enzyme: diaminohydroxyphosphoribosylaminopyrimidine deaminase, encoded by Zm00030ab001520, Zm00030ab001540, Zm00030ab243840
3. 5-amino-6-(5-phospho-D-ribosylamino)uracil + NADPH + H+ => 5-amino-6-(5-phospho-D-ribitylamino)uracil + NADP+ (EC 1.1.1.193)
   enzyme: 5-amino-6-(5-phosphoribosylamino)uracil reductase, encoded by Zm00030ab242880
4. 5-amino-6-(5-phospho-D-ribitylamino)uracil + H2O => 5-amino-6-(D-ribitylamino)uracil + phosphate (EC 3.1.3.104)
   enzyme: 5-amino-6-(5-phospho-D-ribitylamino)uracil phosphatase, encoded by Zm00030ab096080, Zm00030ab282650, Zm00030ab418540, Zm00030ab433400
5. D-ribulose 5-phosphate => H+ + formate + 1-deoxy-L-glycero-tetrulose 4-phosphate (EC 4.1.99.12)
   enzyme: 3,4-dihydroxy-2-butanone-4-phosphate synthase, encoded by Zm00030ab033650, Zm00030ab183310, Zm00030ab246300
6. 5-amino-6-(D-ribitylamino)uracil + 1-deoxy-L-glycero-tetrulose 4-phosphate => H+ + 6,7-dimethyl-8-(1-D-ribityl)lumazine + phosphate + 2 H2O (EC 2.5.1.78)
   enzyme: 6,7-dimethyl-8-ribityllumazine synthase, encoded by Zm00030ab067860, Zm00030ab436430
   follows step 4
7. H+ + 2 6,7-dimethyl-8-(1-D-ribityl)lumazine => 5-amino-6-(D-ribitylamino)uracil + riboflavin (EC 2.5.1.9)
   enzyme: riboflavin synthase, encoded by Zm00030ab413630, Zm00030ab413840
8. ATP + riboflavin => FMN + ADP + H+ (EC 2.7.1.26)
   enzyme: riboflavin kinase, encoded by Zm00030ab278780, Zm00030ab372920
9. FMN + ATP + H+ <=> FAD + diphosphate (EC 2.7.7.2)
   enzyme: FAD synthase, encoded by Zm00030ab061070, Zm00030ab127860, Zm00030ab128490, Zm00030ab335530

Genes (22): Zm00030ab033650, Zm00030ab183310, Zm00030ab246300, Zm00030ab353930, Zm00030ab001520, Zm00030ab001540, Zm00030ab243840, Zm00030ab242880, Zm00030ab096080, Zm00030ab282650, Zm00030ab418540, Zm00030ab433400, Zm00030ab067860, Zm00030ab436430, Zm00030ab413630, Zm00030ab413840, Zm00030ab278780, Zm00030ab372920, Zm00030ab061070, Zm00030ab127860, Zm00030ab128490, Zm00030ab335530

Pathway name: flavin biosynthesis I (bacteria and plants)

Identifier: RIBOSYN2-PWY
Synonyms: riboflavin, FMN and FAD biosynthesis; vitamin B2 biosynthesis
Pathway class: Flavin Biosynthesis
Evidence in the reference record: experimental

Summary (from the reference record of this pathway):
General background: Riboflavin (vitamin B2) is produced exclusively in microorganisms and plants and has to be taken up by humans through their diet. In addition, a large amount of riboflavin is manufactured biotechnically to satisfy the need for this vitamin in human and animal nutrition and as a food colorant [PMID 16010344]. Riboflavin is the precursor for the flavocoenzymes FMN and FAD which constitute essential cofactors in crucial life processes in all organisms such as electron transport, photosynthesis, fatty acid oxidation and vitamin metabolism [PMID 16183635]. About the pathway: The biosynthesis of riboflavin is fed by two branches and is built from one molecule of GTP and two molecules of ribulose 5-phosphate. The first committed step in the pathway is catalyzed by GTP cyclohydrolase II which is a bifunctional enzyme also expressing 3,4-dihydroxy-2-butanone 4-phosphate synthase activity. Therefore the enzyme catalyzes the first steps in both branches, i.e. the formation of the pyrimidine and of the carbohydrate from GTP and ribulose-5-phosphate, respectively [PMID 7642114] [PMID 10783978]. The deamination of the reaction product 2,5-diamino-6-ribosylamino-4(3H)-pyrimidinone 5'-phosphate to form 5-amino-6-ribosylamino-2,4(1H,3H)-pyrimidinedione 5'-phosphate is carried out by diaminohydroxyphosphoribosylaminopyrimidine deaminase which activity has been demonstrated in Arabidopsis thaliana [PMID 15208317]. The further metabolization to 5-amino-6-ribitylamino-2,4(1H,3H)-pyrimidinedione occurs by the consecutive action of a reductase and a phosphatase which both have not yet been identified in Arabidopsis. The condensation of that pyrimidine derivative with 3,4-dihydroxy-2-butanone-4-phosphate (from the ribulose 5-phosphate branch) to afford 6,7-dimethyl-8-ribityllumazine is carried out by 6,7-dimethyl-8-ribityllumazine (DMRL) synthase [PMID 10419541], an enzyme with a complex structure of 60 identical 16.5-kDa subunits [PMID 10595538]. The following dismutation of 6,7-dimethyl-8-ribityllumazine to form riboflavin is catalyzed by riboflavin synthase. The dismutation side-product 5-amino-6-ribitylamino-2,4(1H,3H)-pyrimidinedione is than recycled and fed back to the riboflavin biosynthetic route [PMID 15927885]. Beyond the scope of riboflavin biosynthesis the formation of the flavocoenzymes FMN and FAD is catalyzed by two phosphotransferases, i.e. riboflavin kinase and FMN adenylyltransferase, respectively. The former enzyme has been identified and characterized in Arabidopsis actually demonstrating the bifunctional nature of the enzyme as riboflavin synthase/FMN hydrolase [PMID 16183635].
